A KEGG organism pathway
Organism: Variibacter gotjawalensis (Prokaryotes > Bacteria > Alphaproteobacteria > Variibacter)
Genes are placed on KEGG's reference pathway by orthology. The organism may not use every step.

## Interactions and regulation (reference wiring, genes placed by orthology)
* cheA activates cheY by phosphorylation.
* cheR2 activates and inhibits ctpL/pctB by methylation.
* ctpL/pctB activates the complex of cheW + cheA.
* D-Ribose activates GJW-30_1_00917 [rbsB].
* Dipeptide activates dppA_1.

## Genes
* ctpL (GJW-30_1_00774): methyl-accepting chemotaxis protein CtpL [K03406]
* pctB (GJW-30_1_02555): methyl-accepting chemotaxis protein PctB [K03406]
* GJW-30_1_00917: hypothetical protein [K10439]
* dppA_1 (GJW-30_1_00844): periplasmic dipeptide transport protein precursor [K12368]
* cheA (GJW-30_1_01719): chemotaxis protein CheA [K03407; EC 2.7.13.3]
* cheW (GJW-30_1_01720): chemotaxis protein CheW [K03408]
* cheY (GJW-30_1_01721): chemotaxis protein CheY [K03413]
* cheR2 (GJW-30_1_01722): chemotaxis protein methyltransferase Cher2 [K00575; EC 2.1.1.80]

This pathway is Bacterial chemotaxis - Variibacter gotjawalensis.
KEGG pathway vgo02030
Class: Cellular Processes > Cell motility

Chemotaxis is the process by which cells sense chemical gradients in their environment and then move towards more favorable conditions. In chemotaxis, events at the receptors control autophosphorylation of the CheA histidine kinase, and the phosphohistidine is the substrate for the response regulator CheY, which catalyzes the transfer of the phosphoryl group to a conserved aspartate. The resulting CheY-P can interact with the switch mechanism in the motor. This interaction causes a change in behavior, such as in direction or speed of rotation of flagella.
